One subsystem of EMBL GEMs Rickettsia typhi str Wilmington, a genome-scale metabolic model of Rickettsia typhi str Wilmington: 5 reactions and 2 genes.
The model file names no subsystems; reactions are grouped by the subsystem or pathway that their identifiers have in BiGG, VMH, KEGG or MetaCyc, so a group may be only a fragment of its pathway.

1. L-threonine deaminase, EC 4.3.1.19
   L-Threonine => 2-Oxobutanoate + Ammonium  (cytosol)
   Genes: WP_011190897.1

2. Valine dehydrogenase, EC 1.4.1.23, 1.4.1.9
   H2O + Nicotinamide adenine dinucleotide + L-Valine <=> 3-Methyl-2-oxobutanoate + H+ + Nicotinamide adenine dinucleotide - reduced + Ammonium  (cytosol)

3. Valine transaminase, EC 2.6.1.6
   2-Oxoglutarate + L-Valine <=> 3-Methyl-2-oxobutanoate + L-Glutamate  (cytosol)
   Genes: WP_044286871.1

4. Isoleucine transaminase, EC 2.6.1.42
   2-Oxoglutarate + L-Isoleucine <=> (S)-3-Methyl-2-oxopentanoate + L-Glutamate  (cytosol)
   Genes: WP_044286871.1

5. Leucine transaminase (irreversible), EC 2.6.1.67
   4-Methyl-2-oxopentanoate + L-Glutamate => 2-Oxoglutarate + L-Leucine  (cytosol)
   Genes: WP_044286871.1

Genes: WP_044286871.1, WP_011190897.1

Subsystem: Valine, leucine, and isoleucine metabolism